Organism: Marinigracilibium pacificum. Proteins placed by automatic annotation (unreviewed entries).

Sub-pathway: protein N(6)-(lipoyl)lysine from octanoyl-[acyl-carrier-protein]
Step 1 of 2: lipoyl(octanoyl) transferase (EC 2.3.1.181). Genes: lipB (HH304_15220, A0A848IZP1)
  octanoyl-[ACP] + L-lysyl-[protein] = N(6)-octanoyl-L-lysyl-[protein] + holo-[ACP] + H(+) [RHEA:17665]
Step 2 of 2: lipoyl synthase (EC 2.8.1.8). Genes: lipA (HH304_00715, A0A848IUK7)
  [[Fe-S] cluster scaffold protein carrying a second [4Fe-4S](2+) cluster] + N(6)-octanoyl-L-lysyl-[protein] + 2 oxidized [2Fe-2S]-[ferredoxin] + 2 S-adenosyl-L-methionine + 4 H(+) = [[Fe-S] cluster scaffold protein] + N(6)-[(R)-dihydrolipoyl]-L-lysyl-[protein] + 4 Fe(3+) + 2 hydrogen sulfide + 2 5'-deoxyadenosine + 2 L-methionine + 2 reduced [2Fe-2S]-[ferredoxin] [RHEA:16585]

Pathway: protein lipoylation via endogenous pathway (protein modification) in Marinigracilibium pacificum.
